# Chromatin organisation > chromatin structure > DNA bridging > linker histone (H1)

Organism: Oryza sativa ssp. japonica
Source: MapMan bin assignment (PLAZA 5.0)

Genes assigned to this bin (4):
LOC4334439, LOC4335314, LOC4340005, LOC4342583

Identifier: 12.1.2.1
Parent bin: Chromatin organisation > chromatin structure > DNA bridging
